MapMan bin: Cell wall organisation > pectin > rhamnogalacturonan II > biosynthesis > 2-keto-3-deoxymanno-octulosonic acid (KDO) biosynthesis > KDO-8-phosphate synthase
Species: Durio zibethinus
Database: MapMan bin assignment (PLAZA 5.0)
Identifier: 21.3.3.1.2.2
Parent bin: Cell wall organisation > pectin > rhamnogalacturonan II > biosynthesis > 2-keto-3-deoxymanno-octulosonic acid (KDO) biosynthesis

Genes assigned to this bin (3):
- Duzib187G1262
- Duzib187G1348
- Duzib268G0296
